EMBL GEMs Desulfitobacterium dehalogenans ATCC 51507: Fatty Acid Degradation
Organism: Desulfitobacterium dehalogenans ATCC 51507
3 reactions and 7 genes.
The model file names no subsystems; reactions are grouped by the subsystem or pathway that their identifiers have in BiGG, VMH, KEGG or MetaCyc, so a group may be only a fragment of its pathway.

1. Acyl-CoA dehydrogenase (butanoyl-CoA) (ACOAD1), EC 1.3.99.2
   Crotonoyl-CoA + H+ + NADH → Butanoyl-CoA + NAD+  (cytosol)
   Genes: WP_014794144.1 or WP_014794146.1 or WP_014795350.1 or WP_014795628.1

2. Acyl-CoA dehydrogenase (hexanoyl-CoA) (ACOAD2), EC 1.3.1.44
   H+ + Trans-Hex-2-enoyl-CoA + NADH → Hexanoyl-CoA (n-C6:0CoA) + NAD+  (cytosol)
   Genes: WP_014794144.1 or WP_014794146.1

3. Fatty acid  CoA ligase  tetradecanoate (FACOAL140)
   ATP + CoA + Tetradecanoate (n-C14:0) → AMP + Diphosphate + Tetradecanoyl-CoA (n-C14:0CoA)  (cytosol)
   Genes: WP_014792871.1 or WP_014793100.1 or WP_014793655.1

Genes: WP_014794144.1, WP_014794146.1, WP_014795350.1, WP_014795628.1, WP_014792871.1, WP_014793100.1, WP_014793655.1